Target: A6JLA8
Organism: Rattus norvegicus (translated from human by orthology)
Evidence: text mining, prediction, high-throughput screens or automatic expansion of pathway diagrams; not curated as such by hand
Identifier: A6JLA8

Text-mined or predicted regulation:
- Transcription factors without a cited paper, each regulates transcription of A6JLA8: A6IHU9, Mitf [PAZAR, DoRothEA confidence D]